Tetrahydrofolate interconversion in Ferrimonas aestuarii

Class: One-carbon metabolism. Proteins placed by automatic annotation (unreviewed entries).

Member: glycine hydroxymethyltransferase (EC 2.1.2.1). Genes: glyA (FCL42_09440, A0A4U1BN98)
  (6R)-5,10-methylene-5,6,7,8-tetrahydrofolate + glycine + H2O = (6S)-5,6,7,8-tetrahydrofolate + L-serine [RHEA:15481]
Member: methylenetetrahydrofolate reductase (NADH) (EC 1.5.1.54); methylenetetrahydrofolate reductase [NAD(P)H] (EC 1.5.1.20). Genes: metF (FCL42_07570, A0A4V5NW88)
  (6S)-5-methyl-5,6,7,8-tetrahydrofolate + NAD(+) = (6R)-5,10-methylene-5,6,7,8-tetrahydrofolate + NADH + H(+) [RHEA:19821]
Member: formate--tetrahydrofolate ligase (EC 6.3.4.3). Genes: fhs (FCL42_02260, A0A4U1BSH8)
  (6S)-5,6,7,8-tetrahydrofolate + formate + ATP = (6R)-10-formyltetrahydrofolate + ADP + phosphate [RHEA:20221]
Member: methenyltetrahydrofolate cyclohydrolase (EC 3.5.4.9); methylenetetrahydrofolate dehydrogenase (NADP(+)) (EC 1.5.1.5). Genes: folD (FCL42_00420, A0A4U1BRM7), folD (FCL42_04525, A0A4V5NWH8)
  (6R)-5,10-methenyltetrahydrofolate + H2O = (6R)-10-formyltetrahydrofolate + H(+) [RHEA:23700]
  (6R)-5,10-methylene-5,6,7,8-tetrahydrofolate + NADP(+) = (6R)-5,10-methenyltetrahydrofolate + NADPH [RHEA:22812]
